Organism: Davidia involucrata
Source: MapMan bin assignment (PLAZA 5.0)

Genes assigned to this bin (1):
- Dinv11638

MapMan bin: Coenzyme metabolism > chlorophyll metabolism > chlorophyll biosynthesis > Mg-protoporphyrin IX monomethylester cyclase complex > catalytic component CRD1
Identifier: 7.13.1.3.1
Parent bin: Coenzyme metabolism > chlorophyll metabolism > chlorophyll biosynthesis > Mg-protoporphyrin IX monomethylester cyclase complex
